DUMP biosynthesis in Collinsella intestinalis

Class: Pyrimidine metabolism. Proteins placed by automatic annotation (unreviewed entries).

Sub-pathway: dUMP from dCTP (dUTP route)
Step 2 of 2: dUTP diphosphatase (EC 3.6.1.23). Genes: dut (DW682_03790, A0A414NGD7)
  dUTP + H2O = dUMP + diphosphate + H(+) [RHEA:10248]
